Organism: Candidatus Nitrososphaera gargensis Ga9.2. Proteins placed by automatic annotation (unreviewed entries).

Sub-pathway: sirohydrochlorin from precorrin-2
Step 1 of 1: precorrin-2 dehydrogenase (EC 1.3.1.76). Genes: Ngar_c23080 (K0INE5)
  precorrin-2 + NAD(+) = sirohydrochlorin + NADH + 2 H(+) [RHEA:15613]

Pathway: siroheme biosynthesis (porphyrin-containing compound metabolism) in Candidatus Nitrososphaera gargensis Ga9.2.
